Gut microbiome atlas model msp_1718: Drug metabolism - other enzymes
Organism: unclassified Blautia (metagenomic species pangenome msp_1718)
10 reactions.
The model file names no subsystems; reactions are grouped by the subsystem or pathway that their identifiers have in BiGG, VMH, KEGG or MetaCyc, so a group may be only a fragment of its pathway.

- NH3 + Doxifluridine → H2O + H+ + 5'-Deoxy-5-fluorocytidine in the cytosol. 5'-deoxy-5-fluorocytidine aminohydrolase (EC 3.5.4.5), no gene assigned.
- H2O + 5-Fluorodihydrouracil → H+ + 2-Fluoro-3-ureidopropionic acid in the cytosol. 5,6-dihydro-5-fluorouracil amidohydrolase (EC 3.5.2.2), no gene assigned.
- Ribose 1-phosphate + 5-FU ⇌ Phosphate + H+ + 5-Fluorouridine in the cytosol. 5-fluorouridine:phosphate alpha-D-ribosyltransferase (EC 2.4.2.3), no gene assigned.
- ATP + 5-Fluorouridine ⇌ ADP + 5-Fluorouridine monophosphate in the cytosol. ATP:5-fluorouridine 5'-phosphotransferase (EC 2.7.1.48), no gene assigned.
- PRPP + 5-FU → PPi + 5-Fluorouridine monophosphate in the cytosol. 5-fluorouridine monophosphate:diphosphate (EC 2.4.2.10), no gene assigned.
- PRPP + Mercaptopurine ⇌ PPi + 6-Thioinosine 5'-monophosphate in the cytosol. 6-thioinosine 5'-monophosphate:diphosphate (EC 2.4.2.8), no gene assigned.
- H2O + NAD + 6-Thioinosine 5'-monophosphate ⇌ NADH + H+ + 6-Thioxanthine 5'-monophosphate in the cytosol. 6-thioinosine 5'-monophosphate:NAD+ oxidoreductase (EC 1.1.1.205), no gene assigned.
- PRPP + 6-Methylmercaptopurine → PPi + 6-Methylthioinosine-5'-monophosphate in the cytosol. 6-methylthiopurine 5'-monophosphate ribonucleotide:diphosphate (EC 2.4.2.8), no gene assigned.
- PRPP + Thioguanine ⇌ PPi + 6-Thioguanosine monophosphate in the cytosol. 6-thioguanosine monophosphate:diphosphate (EC 2.4.2.8), no gene assigned.
- PPi + AMP + L-Glutamate + H+ + 6-Thioguanosine monophosphate → H2O + ATP + L-Glutamine + 6-Thioxanthine 5'-monophosphate in the cytosol. 6-thioxanthine 5'-monophosphate:L-glutamine amido-ligase (EC 6.3.5.2), no gene assigned.